Organism: Rattus norvegicus (translated from human by orthology)

Regulation collected from pathway and interaction resources:
A0A0G2JSI8 regulates transcription of [this gene product] [HTRIdb; PMID 20610535]
E2f4 regulates transcription of [this gene product] [HTRIdb; PMID 17531812]

Target: Catsperg
Identifier: A0A0G2K5S0